Propanoate degradation in Bordetella genomosp. 8

Class: Organic acid metabolism. Proteins placed by automatic annotation (unreviewed entries).

Member: aconitate hydratase (EC 4.2.1.3); 2-methylcitrate dehydratase (EC 4.2.1.79). Genes: CAL12_19295 (A0A1W6YNV4)
  citrate = D-threo-isocitrate [RHEA:10336]
  (2S,3S)-2-methylcitrate = 2-methyl-cis-aconitate + H2O [RHEA:17725]
Member: aconitate hydratase (EC 4.2.1.3); 2-methylisocitrate dehydratase (EC 4.2.1.99). Genes: CAL12_19405 (A0A1W6YPD3)
  citrate = D-threo-isocitrate [RHEA:10336]
  (2S,3R)-3-hydroxybutane-1,2,3-tricarboxylate = 2-methyl-cis-aconitate + H2O [RHEA:17941]
